Hydrogen sulfide biosynthesis in Kitasatospora cheerisanensis KCTC 2395

Class: Sulfur metabolism. Proteins placed by automatic annotation (unreviewed entries).

Sub-pathway: sulfite from sulfate
Step 2 of 3: adenylyl-sulfate kinase (EC 2.7.1.25). Genes: cysC (KCH_20110, A0A066Z1V6)
  adenosine 5'-phosphosulfate + ATP = 3'-phosphoadenylyl sulfate + ADP + H(+) [RHEA:24152]
Step 3 of 3: phosphoadenylyl-sulfate reductase (thioredoxin) (EC 1.8.4.8). Genes: cysH (KCH_20100, A0A066YXF4)
  [thioredoxin]-disulfide + sulfite + adenosine 3',5'-bisphosphate + 2 H(+) = [thioredoxin]-dithiol + 3'-phosphoadenylyl sulfate [RHEA:11724]
